Peroxisome - Hypericibacter adhaerens
KEGG pathway hadh04146
Organism: Hypericibacter adhaerens (Prokaryotes > Bacteria > Alphaproteobacteria > Hypericibacter)
The steps and any description are KEGG's general ones. This genome's genes are matched to them by orthology.
Class: Cellular Processes > Transport and catabolism

Genes
FRZ61_40020: AMP-dependent synthetase [K01897; EC 6.2.1.3]
FRZ61_47720: dicarboxylate--CoA ligase PimA [K01897; EC 6.2.1.3]
FRZ61_51380: long-chain-fatty-acid--CoA ligase [K01897; EC 6.2.1.3]
FRZ61_51820: acid--CoA ligase [K01897; EC 6.2.1.3]
FRZ61_04700: NADH pyrophosphatase [K03426; EC 3.6.1.22]
FRZ61_44950: MCD, Malonyl-CoA decarboxylase MCD [K01578; EC 4.1.1.9]
FRZ61_34300: isocitrate dehydrogenase [NADP] [K00031; EC 1.1.1.42]
liuE (FRZ61_18600): 3-hydroxy-3-isohexenylglutaryl-CoA/hydroxy-methylglutaryl-CoA lyase [K01640; EC 4.1.3.4]
FRZ61_07360: catalase-related peroxidase [K03781; EC 1.11.1.6]
srpA (FRZ61_31420): catalase-related peroxidase [K03781; EC 1.11.1.6]
FRZ61_13930: superoxide dismutase [Cu-Zn] [K04565; EC 1.15.1.1]
sodF (FRZ61_41690): superoxide dismutase [K04564; EC 1.15.1.1]
